Prostaglandin biosynthesis in Corchorus olitorius

Class: Lipid metabolism. Proteins placed by automatic annotation (unreviewed entries).

Member: prostaglandin-E synthase (EC 5.3.99.3). Genes: COLO4_26116 (A0A1R3HYJ3)
  prostaglandin H2 = prostaglandin E2 [RHEA:12893]
  prostaglandin H2 = (12S)-hydroxy-(5Z,8E,10E)-heptadecatrienoate + malonaldehyde [RHEA:48644]
